Pathway: Citrate cycle (TCA cycle) - Neurospora crassa
KEGG pathway ncr00020
Organism: Neurospora crassa (Eukaryotes > Fungi > Ascomycetes > Sordariomycetes)
The steps and any description are KEGG's general ones. This genome's genes are matched to them by orthology.
Class: Metabolism > Carbohydrate metabolism

[Citrate cycle (TCA cycle, Krebs cycle) (module M00009, complete in this genome)]
1. Acetyl-CoA + Oxaloacetate <=> Citrate. Citrate + CoA <=> Acetyl-CoA + H2O + Oxaloacetate (R00351, EC 2.3.3.1, 2.3.3.5). Catalysed by citrate synthase: cit-1 (NCU01692); 2-methylcitrate synthase: tca-2 (NCU02482).
2. Citrate <=> Isocitrate. Citrate <=> cis-Aconitate + H2O (R01325, EC 4.2.1.3). Catalysed by aconitate hydratase: tca-3 (NCU02366). Then: Isocitrate <=> cis-Aconitate + H2O (R01900, EC 4.2.1.3). Catalysed by aconitate hydratase: tca-3. Alternatively: Citrate <=> Isocitrate (R01324, EC 4.2.1.3). Catalysed by aconitate hydratase: tca-3.
3. Isocitrate => 2-Oxoglutarate. Isocitrate + NADP+ <=> Oxalosuccinate + NADPH + H+ (R01899, EC 1.1.1.42). Catalysed by isocitrate dehydrogenase: tca-5 (NCU03857). Then: Oxalosuccinate <=> 2-Oxoglutarate + CO2 (R00268, EC 1.1.1.42). Catalysed by isocitrate dehydrogenase: tca-5. Alternatively: Isocitrate + NADP+ <=> 2-Oxoglutarate + CO2 + NADPH + H+ (R00267, EC 1.1.1.42). Catalysed by isocitrate dehydrogenase: tca-5. Alternatively: Isocitrate + NAD+ <=> 2-Oxoglutarate + CO2 + NADH + H+ (R00709, EC 1.1.1.41). Catalysed by isocitrate dehydrogenase (NAD+): tca-6 (NCU00775), tca-4 (NCU07697).
4. 2-Oxoglutarate + Enzyme N6-(lipoyl)lysine => [Dihydrolipoyllysine-residue succinyltransferase] S-succinyldihydrolipoyllysine. 2-Oxoglutarate + Thiamin diphosphate <=> 3-Carboxy-1-hydroxypropyl-ThPP + CO2 (R00621, EC 1.2.4.2). Catalysed by 2-oxoglutarate dehydrogenase E1 component: tca-7 (NCU05425). Then: 3-Carboxy-1-hydroxypropyl-ThPP + Enzyme N6-(lipoyl)lysine <=> [Dihydrolipoyllysine-residue succinyltransferase] S-succinyldihydrolipoyllysine + Thiamin diphosphate (R03316, EC 1.2.4.2). Catalysed by 2-oxoglutarate dehydrogenase E1 component: tca-7. Alternatively: 2-Oxoglutarate + Enzyme N6-(lipoyl)lysine <=> [Dihydrolipoyllysine-residue succinyltransferase] S-succinyldihydrolipoyllysine + CO2 (R01700, EC 1.2.4.2). Catalysed by 2-oxoglutarate dehydrogenase E1 component: tca-7.
5. [Dihydrolipoyllysine-residue succinyltransferase] S-succinyldihydrolipoyllysine <=> Succinyl-CoA + Enzyme N6-(dihydrolipoyl)lysine. Succinyl-CoA + Enzyme N6-(dihydrolipoyl)lysine <=> CoA + [Dihydrolipoyllysine-residue succinyltransferase] S-succinyldihydrolipoyllysine (R02570, EC 2.3.1.61). Catalysed by 2-oxoglutarate dehydrogenase E2 component (dihydrolipoamide succinyltransferase): NCU02438.
6. Enzyme N6-(dihydrolipoyl)lysine <=> Enzyme N6-(lipoyl)lysine. Enzyme N6-(dihydrolipoyl)lysine + NAD+ <=> Enzyme N6-(lipoyl)lysine + NADH + H+ (R07618, EC 1.8.1.4). Catalysed by dihydrolipoyl dehydrogenase: NCU02407.
7. Succinyl-CoA <=> Succinate. GTP + Succinate + CoA <=> GDP + Orthophosphate + Succinyl-CoA (R00432, EC 6.2.1.4). Catalysed by succinyl-CoA synthetase alpha subunit: tca-8 (NCU01227), NCU09810; succinyl-CoA synthetase beta subunit: tca-9 (NCU08471). Alternatively: ITP + Succinate + CoA <=> IDP + Orthophosphate + Succinyl-CoA (R00727, EC 6.2.1.4). Catalysed by succinyl-CoA synthetase alpha subunit: tca-8, NCU09810; succinyl-CoA synthetase beta subunit: tca-9.
8. Succinate <=> Fumarate. Quinone + Succinate <=> Hydroquinone + Fumarate (R02164, EC 1.3.5.1). Catalysed by succinate dehydrogenase (ubiquinone) flavoprotein subunit: tca-12 (NCU08336); succinate dehydrogenase (ubiquinone) iron-sulfur subunit: tca-10 (NCU00959); succinate dehydrogenase (ubiquinone) cytochrome b560 subunit: tca-11 (NCU07756); succinate dehydrogenase (ubiquinone) membrane anchor subunit: tca-13 (NCU03031).
9. Fumarate <=> (S)-Malate. (S)-Malate <=> Fumarate + H2O (R01082, EC 4.2.1.2). Catalysed by fumarate hydratase, class II: tca-14 (NCU10008).
10. (S)-Malate <=> Oxaloacetate. (S)-Malate + NAD+ <=> Oxaloacetate + NADH + H+ (R00342, EC 1.1.1.37). Catalysed by malate dehydrogenase: tca-15 (NCU04899), tca-16 (NCU06211).

[Pyruvate oxidation, pyruvate => acetyl-CoA (module M00307, complete in this genome)]
1. Pyruvate + Thiamin diphosphate => 2-(alpha-Hydroxyethyl)thiamine diphosphate. Pyruvate + Thiamin diphosphate <=> 2-(alpha-Hydroxyethyl)thiamine diphosphate + CO2 (R00014, EC 1.2.4.1). Catalysed by pyruvate dehydrogenase E1 component subunit alpha: ace-2 (NCU06482); pyruvate dehydrogenase E1 component subunit beta: ace-3 (NCU03004).
2. 2-(alpha-Hydroxyethyl)thiamine diphosphate + Enzyme N6-(lipoyl)lysine <=> [Dihydrolipoyllysine-residue acetyltransferase] S-acetyldihydrolipoyllysine + Thiamin diphosphate (R03270, EC 1.2.4.1). Catalysed by pyruvate dehydrogenase E1 component subunit alpha: ace-2; pyruvate dehydrogenase E1 component subunit beta: ace-3.
3. [Dihydrolipoyllysine-residue acetyltransferase] S-acetyldihydrolipoyllysine <=> Acetyl-CoA + Enzyme N6-(dihydrolipoyl)lysine. Acetyl-CoA + Enzyme N6-(dihydrolipoyl)lysine <=> CoA + [Dihydrolipoyllysine-residue acetyltransferase] S-acetyldihydrolipoyllysine (R02569, EC 2.3.1.12). Catalysed by pyruvate dehydrogenase E2 component (dihydrolipoyllysine-residue acetyltransferase): ace-4 (NCU07659).
  Alternative to steps 1-3: Pyruvate => Acetyl-CoA. Pyruvate + CoA + NAD+ <=> Acetyl-CoA + CO2 + NADH + H+ (R00209, EC 1.2.1.104). Catalysed by pyruvate dehydrogenase E1 component subunit alpha: ace-2; pyruvate dehydrogenase E1 component subunit beta: ace-3; dihydrolipoyl dehydrogenase: NCU02407; pyruvate dehydrogenase E2 component (dihydrolipoyllysine-residue acetyltransferase): ace-4.
4. Enzyme N6-(dihydrolipoyl)lysine <=> Enzyme N6-(lipoyl)lysine. Reaction R07618 (NCU02407), as in step 6 of module M00009.

[Further reactions]
  Acetyl-CoA + Oxaloacetate <=> Citrate. ATP + Citrate + CoA <=> ADP + Orthophosphate + Acetyl-CoA + Oxaloacetate (R00352, EC 2.3.3.8). Catalysed by ATP citrate (pro-S)-lyase: NCU06783, NCU06785.
  Oxaloacetate => Phosphoenolpyruvate. ATP + Oxaloacetate <=> ADP + Phosphoenolpyruvate + CO2 (R00341, EC 4.1.1.49). Catalysed by phosphoenolpyruvate carboxykinase (ATP): acu-6 (NCU09873).
  Pyruvate => Oxaloacetate. ATP + Pyruvate + HCO3- <=> ADP + Orthophosphate + Oxaloacetate (R00344, EC 6.4.1.1). Catalysed by pyruvate carboxylase: suc (NCU02505).

[Modules complete in this genome]
  Citrate cycle, first carbon oxidation, oxaloacetate => 2-oxoglutarate (M00010)
  Citrate cycle, second carbon oxidation, 2-oxoglutarate => oxaloacetate (M00011)
  Gluconeogenesis, oxaloacetate => fructose-6P (M00003)
  Citrate cycle (TCA cycle, Krebs cycle) (M00009)
  Pyruvate oxidation, pyruvate => acetyl-CoA (M00307)
